AGORA2 Blautia luti ERR1022337: Reactions with no subsystem
Organism: Blautia luti ERR1022337
6 reactions and 9 genes.

reaction | equation | compartment | EC | gene rule | PMID
ATPS4: ATP synthase (four protons for one ATP) | ADP [cytosol] + 4 H+ [extracellular space] + phosphate [cytosol] -> ATP [cytosol] + H2O [cytosol] + 3 H+ [cytosol] | several | 3.6.3.14 | ERR1022337.contigs.RAST.CDS.798 and ERR1022337.contigs.RAST.CDS.799 and unknown gene and ERR1022337.contigs.RAST.CDS.801 and ERR1022337.contigs.RAST.CDS.800 and unknown genes and ERR1022337.contigs.RAST.CDS.802 and unknown gene | -
CYTBD: cytochrome oxidase bd (ubiquinol-8: 2 protons) | 2 H+ [cytosol] + 0.5 O2 [cytosol] + Ubiquinol-8 [cytosol] -> H2O [cytosol] + 2 H+ [extracellular space] + Ubiquinone-8 [cytosol] | several | 1.10.3.14 | (ERR1022337.contigs.RAST.CDS.1882 or ERR1022337.contigs.RAST.CDS.1607) and ERR1022337.contigs.RAST.CDS.1883 and unknown genes | -
NADH10: NADH dehydrogenase (menaquinone-8 & 0 protons) | H+ + Menaquinone 8 + NADH -> Menaquinol 8 + NAD+ | cytosol | 1.6.5.3 | ERR1022337.contigs.RAST.CDS.1706 | -
NADH5: NADH dehydrogenase (ubiquinone-8 ) | H+ + NADH + Ubiquinone-8 -> NAD+ + Ubiquinol-8 | cytosol | 1.6.5.3 | ERR1022337.contigs.RAST.CDS.1706 | -
NADH9: NADH dehydrogenase (demethylmenaquinone-8 & 0 protons) | 2-Demethylmenaquinone 8 + H+ + NADH -> 2-Demethylmenaquinol 8 + NAD+ | cytosol | 1.6.5.3 | ERR1022337.contigs.RAST.CDS.1706 | -
bio1 | 0.0030965 10-Formyltetrahydrofolate + 0.0030965 2-Demethylmenaquinone 8 + 0.0030965 5-Methyltetrahydrofolate + 0.0030965 acyl carrier protein + 0.025011 Peptidoglycan polymer (n subunits) + 0.0030965 Adenosylcobalamin + 0.42793 L-alanine + 0.0030965 S-Adenosyl-L-methionine + 0.2467 L-arginine + 0.20083 L-asparagine + 0.20083 L-aspartate + 40.1102 ATP + 0.0030965 calcium(2+) + 0.0030965 Chloride + 0.010648 cardiolipin (tetraoctadecanoyl, n-C18:0) + 0.010648 cardiolipin (14-methyl-hexadecanoyl, anteiso-C17) + 0.010648 cardiolipin (15-methyl-hexadecanoyl, iso-C17) + 0.0030965 CoA + 0.0030965 Co2+ + 0.084104 CTP + 0.0030965 Cu2+ + 0.076147 L-cysteine + 0.017803 dATP + 0.01424 dCTP + 0.01424 dGTP + DNA replication + 0.017803 dTTP + 0.0030965 FAD + 0.0030965 Fe2+ + 0.0030965 Fe3+ + 0.21909 L-glutamine + 0.21909 L-glutamate + 0.50987 Glycine + 0.001806 glycerol teichoic acid (n=45), linked, unsubstituted + 0.001806 glycerol teichoic acid (n=45), linked, D-ala substituted + 0.001806 glycerol teichoic acid (n=45), linked, glucose substituted + 0.0030965 Reduced glutathione + 0.13541 GTP + 35.5403 H2O + 0.079264 L-histidine + 0.2418 L-isoleucine + 0.0030965 potassium + 0.37539 L-leucine + 0.28544 L-lysine + 0.1278 L-methionine + 0.0030965 magnesium + 0.0030965 Mn2+ + 0.0030965 Menaquinone 8 + 0.0030965 NAD+ + 0.0030965 NADP+ + 0.010648 phosphatidylethanolamine (dioctadecanoyl, n-C18:0) + 0.010648 Phosphatidylethanolamine (14-methyl-hexadecanoyl, anteiso-C17) + 0.010648 Phosphatidylethanolamine (15-methyl-hexadecanoyl, iso-C17) + 0.010648 Phosphatidylglycerol (dioctadecanoyl, n-C18:0) + 0.010648 Phosphatidylglycerol (14-methyl-hexadecanoyl, anteiso-C17) + 0.010648 Phosphatidylglycerol (15-methyl-hexadecanoyl, iso-C17) + 0.15452 L-phenylalanine + 0.0030965 Protoheme + 0.18435 L-proline + Protein biosynthesis + 0.0030965 Putrescine + 0.0030965 Pyridoxal 5-phosphate + 0.0030965 Ubiquinone-8 + 0.0030965 Riboflavin + RNA transcription + 0.17946 L-serine + 0.0030965 Siroheme + 0.0030965 sulfate + 0.0030965 Spermidine + 0.001885 minor teichoic acid (acetylgalactosamine glucose phosphate, n=30) + 0.0030965 5,6,7,8-Tetrahydrofolate + 0.0030965 Thiamine diphosphate + 0.21107 L-threonine + 0.047202 L-tryptophan + 0.12068 L-tyrosine + 0.025011 Undecaprenyl diphosphate + 0.090832 UTP + 0.35223 L-valine + 0.0030965 Zinc -> 0.025011 Peptidoglycan polymer (n-1 subunits) + 40 ADP + 0.0030965 apoprotein + Produced biomass + 0.0030965 Cobinamide + 0.0030965 5,6-Dimethylbenzimidazole + 40 H+ + 39.9969 phosphate + 0.4846 Diphosphate | cytosol | - | - | -

Genes: ERR1022337.contigs.RAST.CDS.798, ERR1022337.contigs.RAST.CDS.799, ERR1022337.contigs.RAST.CDS.801, ERR1022337.contigs.RAST.CDS.800, ERR1022337.contigs.RAST.CDS.802, ERR1022337.contigs.RAST.CDS.1882, ERR1022337.contigs.RAST.CDS.1607, ERR1022337.contigs.RAST.CDS.1883, ERR1022337.contigs.RAST.CDS.1706